MapMan bin: Protein translocation > endoplasmic reticulum > co-translational insertion system > accessory component Sec63
Species: Brachypodium distachyon
Database: MapMan bin assignment (PLAZA 5.0)
Identifier: 23.3.1.5
Parent bin: Protein translocation > endoplasmic reticulum > co-translational insertion system

Genes assigned to this bin (2):
- LOC100825362 (dnaJ protein ERDJ2)
- LOC100828472 (dnaJ protein ERDJ2)
